GMP biosynthesis in Halostagnicola kamekurae

Class: Purine metabolism. Proteins placed by automatic annotation (unreviewed entries).

Sub-pathway: GMP from XMP (L-Gln route)
Step 1 of 1: GMP synthase (glutamine-hydrolyzing) (EC 6.3.5.2). Genes: guaAB (SAMN04488556_2495, A0A1I6S8N1), guaAA (SAMN04488556_2731, A0A1I6SJV2)
  XMP + L-glutamine + ATP + H2O = GMP + L-glutamate + AMP + diphosphate + 2 H(+) [RHEA:11680]
